Organism: Carica papaya
Source: PlantRegMap
Method: promoter scan with the factor's binding motif, no further support

Genes with the motif in their promoter (588):
evm.TU.contig_23646, evm.TU.contig_25391, evm.TU.contig_26900, evm.TU.contig_29840, evm.TU.contig_30963, evm.TU.contig_31465, evm.TU.contig_31503, evm.TU.contig_32193, evm.TU.contig_32583, evm.TU.contig_32738, evm.TU.contig_33001, evm.TU.contig_33094, evm.TU.contig_33243, evm.TU.contig_33396, evm.TU.contig_34074, evm.TU.contig_34604, evm.TU.contig_35364, evm.TU.contig_36180, evm.TU.contig_36543, evm.TU.contig_36666, evm.TU.contig_38461, evm.TU.contig_39057, evm.TU.contig_39415, evm.TU.contig_40165, evm.TU.contig_40494,
evm.TU.contig_41259, evm.TU.contig_41331, evm.TU.contig_42818, evm.TU.contig_43057, evm.TU.contig_43781, evm.TU.contig_44173, evm.TU.contig_44270, evm.TU.contig_44520, evm.TU.contig_44717, evm.TU.contig_46163, evm.TU.contig_46502, evm.TU.contig_47761, evm.TU.contig_48029, evm.TU.supercontig_0.110, evm.TU.supercontig_0.117, evm.TU.supercontig_0.14, evm.TU.supercontig_0.206, evm.TU.supercontig_0.29, evm.TU.supercontig_0.39, evm.TU.supercontig_0.40, evm.TU.supercontig_0.59, evm.TU.supercontig_0.63, evm.TU.supercontig_0.88, evm.TU.supercontig_1.11, evm.TU.supercontig_1.115,
evm.TU.supercontig_1.17, evm.TU.supercontig_1.193, evm.TU.supercontig_1.201, evm.TU.supercontig_1.275, evm.TU.supercontig_1.311, evm.TU.supercontig_1.329, evm.TU.supercontig_1.361, evm.TU.supercontig_1.365, evm.TU.supercontig_1.392, evm.TU.supercontig_1.40, evm.TU.supercontig_1.420, evm.TU.supercontig_10.219, evm.TU.supercontig_10.64, evm.TU.supercontig_101.3, evm.TU.supercontig_101.5, evm.TU.supercontig_103.93, evm.TU.supercontig_104.4, evm.TU.supercontig_104.96, evm.TU.supercontig_106.112, evm.TU.supercontig_106.5, evm.TU.supercontig_107.117, evm.TU.supercontig_108.21, evm.TU.supercontig_108.42, evm.TU.supercontig_108.9, evm.TU.supercontig_1082.3,
evm.TU.supercontig_11.109, evm.TU.supercontig_11.122, evm.TU.supercontig_11.124, evm.TU.supercontig_11.132, evm.TU.supercontig_11.174, evm.TU.supercontig_11.28, evm.TU.supercontig_111.8, evm.TU.supercontig_112.11, evm.TU.supercontig_112.4, evm.TU.supercontig_112.58, evm.TU.supercontig_112.70, evm.TU.supercontig_113.55, evm.TU.supercontig_113.9, evm.TU.supercontig_114.14, evm.TU.supercontig_114.5, evm.TU.supercontig_1141.1, evm.TU.supercontig_1142.2, evm.TU.supercontig_115.45, evm.TU.supercontig_115.46, evm.TU.supercontig_115.6, evm.TU.supercontig_1153.1, evm.TU.supercontig_117.14, evm.TU.supercontig_117.90, evm.TU.supercontig_118.19, evm.TU.supercontig_118.2,
evm.TU.supercontig_118.9, evm.TU.supercontig_119.6, evm.TU.supercontig_119.71, evm.TU.supercontig_12.11, evm.TU.supercontig_12.122, evm.TU.supercontig_12.141, evm.TU.supercontig_12.190, evm.TU.supercontig_12.58, evm.TU.supercontig_12.67, evm.TU.supercontig_120.14, evm.TU.supercontig_120.3, evm.TU.supercontig_120.49, evm.TU.supercontig_1213.3, evm.TU.supercontig_1221.1, evm.TU.supercontig_125.3, evm.TU.supercontig_125.41, evm.TU.supercontig_128.47, evm.TU.supercontig_129.47, evm.TU.supercontig_129.54, evm.TU.supercontig_1296.2, evm.TU.supercontig_13.125, evm.TU.supercontig_13.205, evm.TU.supercontig_13.251, evm.TU.supercontig_13.294, evm.TU.supercontig_13.37,
evm.TU.supercontig_13.62, evm.TU.supercontig_131.22, evm.TU.supercontig_134.1, evm.TU.supercontig_134.15, evm.TU.supercontig_135.4, evm.TU.supercontig_136.17, evm.TU.supercontig_136.32, evm.TU.supercontig_136.53, evm.TU.supercontig_136.6, evm.TU.supercontig_137.19, evm.TU.supercontig_137.21, evm.TU.supercontig_138.18, evm.TU.supercontig_138.34, evm.TU.supercontig_138.52, evm.TU.supercontig_1388.1, evm.TU.supercontig_139.32, evm.TU.supercontig_139.37, evm.TU.supercontig_14.152, evm.TU.supercontig_14.184, evm.TU.supercontig_14.217, evm.TU.supercontig_14.24, evm.TU.supercontig_14.258, evm.TU.supercontig_14.75, evm.TU.supercontig_14.88, evm.TU.supercontig_141.4,
evm.TU.supercontig_142.21, evm.TU.supercontig_142.27, evm.TU.supercontig_142.37, evm.TU.supercontig_1437.1, evm.TU.supercontig_1440.2, evm.TU.supercontig_1476.1, evm.TU.supercontig_148.21, evm.TU.supercontig_148.3, evm.TU.supercontig_15.113, evm.TU.supercontig_150.42, evm.TU.supercontig_150.9, evm.TU.supercontig_151.27, evm.TU.supercontig_152.13, evm.TU.supercontig_152.38, evm.TU.supercontig_152.42, evm.TU.supercontig_152.9, evm.TU.supercontig_1525.3, evm.TU.supercontig_1539.2, evm.TU.supercontig_155.17, evm.TU.supercontig_157.65, evm.TU.supercontig_1587.1, evm.TU.supercontig_16.139, evm.TU.supercontig_16.150, evm.TU.supercontig_16.153, evm.TU.supercontig_16.45,
evm.TU.supercontig_16.65, evm.TU.supercontig_161.20, evm.TU.supercontig_161.43, evm.TU.supercontig_162.16, evm.TU.supercontig_164.12, evm.TU.supercontig_165.36, evm.TU.supercontig_165.43, evm.TU.supercontig_166.42, evm.TU.supercontig_167.14, evm.TU.supercontig_167.21, evm.TU.supercontig_169.26, evm.TU.supercontig_169.3, evm.TU.supercontig_17.16, evm.TU.supercontig_17.179, evm.TU.supercontig_17.3, evm.TU.supercontig_17.81, evm.TU.supercontig_170.33, evm.TU.supercontig_171.4, evm.TU.supercontig_1711.2, evm.TU.supercontig_1716.1, evm.TU.supercontig_173.40, evm.TU.supercontig_173.5, evm.TU.supercontig_175.8, evm.TU.supercontig_177.14, evm.TU.supercontig_178.20,
evm.TU.supercontig_178.34, evm.TU.supercontig_179.41, evm.TU.supercontig_18.147, evm.TU.supercontig_18.151, evm.TU.supercontig_18.189, evm.TU.supercontig_18.66, evm.TU.supercontig_180.2, evm.TU.supercontig_181.25, evm.TU.supercontig_182.16, evm.TU.supercontig_182.8, evm.TU.supercontig_183.35, evm.TU.supercontig_1887.2, evm.TU.supercontig_1889.2, evm.TU.supercontig_189.1, evm.TU.supercontig_19.172, evm.TU.supercontig_19.222, evm.TU.supercontig_19.246, evm.TU.supercontig_19.265, evm.TU.supercontig_19.56, evm.TU.supercontig_19.7, evm.TU.supercontig_191.9, evm.TU.supercontig_192.18, evm.TU.supercontig_192.21, evm.TU.supercontig_195.29, evm.TU.supercontig_195.4,
evm.TU.supercontig_195.5, evm.TU.supercontig_2.107, evm.TU.supercontig_2.173, evm.TU.supercontig_2.2, evm.TU.supercontig_2.269, evm.TU.supercontig_2.3, evm.TU.supercontig_2.350, evm.TU.supercontig_2.357, evm.TU.supercontig_2.382, evm.TU.supercontig_2.404, evm.TU.supercontig_2.407, evm.TU.supercontig_2.412, evm.TU.supercontig_2.418, evm.TU.supercontig_2.52, evm.TU.supercontig_2.70, evm.TU.supercontig_20.117, evm.TU.supercontig_20.120, evm.TU.supercontig_20.16, evm.TU.supercontig_20.189, evm.TU.supercontig_20.40, evm.TU.supercontig_200.21, evm.TU.supercontig_200.24, evm.TU.supercontig_202.17, evm.TU.supercontig_2026.1, evm.TU.supercontig_203.10,
evm.TU.supercontig_2032.1, evm.TU.supercontig_209.13, evm.TU.supercontig_209.16, evm.TU.supercontig_209.21, evm.TU.supercontig_209.9, evm.TU.supercontig_21.180, evm.TU.supercontig_21.28, evm.TU.supercontig_211.11, evm.TU.supercontig_211.27, evm.TU.supercontig_216.3, evm.TU.supercontig_22.71, evm.TU.supercontig_22.85, evm.TU.supercontig_2204.1, evm.TU.supercontig_221.2, evm.TU.supercontig_228.14, evm.TU.supercontig_229.16, evm.TU.supercontig_23.107, evm.TU.supercontig_23.129, evm.TU.supercontig_23.19, evm.TU.supercontig_233.7, evm.TU.supercontig_2337.1, evm.TU.supercontig_235.7, evm.TU.supercontig_235.8, evm.TU.supercontig_24.8, evm.TU.supercontig_245.13,
evm.TU.supercontig_25.104, evm.TU.supercontig_25.107, evm.TU.supercontig_25.123, evm.TU.supercontig_25.194, evm.TU.supercontig_25.24, evm.TU.supercontig_2512.2, evm.TU.supercontig_2514.2, evm.TU.supercontig_2587.1, evm.TU.supercontig_26.103, evm.TU.supercontig_26.124, evm.TU.supercontig_26.133, evm.TU.supercontig_26.204, evm.TU.supercontig_26.249, evm.TU.supercontig_26.303, evm.TU.supercontig_26.34, evm.TU.supercontig_26.55, evm.TU.supercontig_26.81, evm.TU.supercontig_263.17, evm.TU.supercontig_263.19, evm.TU.supercontig_263.25, evm.TU.supercontig_2644.1, evm.TU.supercontig_2658.1, evm.TU.supercontig_27.121, evm.TU.supercontig_27.54, evm.TU.supercontig_27.60,
evm.TU.supercontig_2701.1, evm.TU.supercontig_276.4, evm.TU.supercontig_28.75, evm.TU.supercontig_289.2, evm.TU.supercontig_29.104, evm.TU.supercontig_29.42, evm.TU.supercontig_29.58, evm.TU.supercontig_29.8, evm.TU.supercontig_2921.1, evm.TU.supercontig_296.3, evm.TU.supercontig_3.102, evm.TU.supercontig_3.148, evm.TU.supercontig_3.173, evm.TU.supercontig_3.226, evm.TU.supercontig_3.245, evm.TU.supercontig_3.265, evm.TU.supercontig_3.288, evm.TU.supercontig_3.339, evm.TU.supercontig_3.355, evm.TU.supercontig_3.377, evm.TU.supercontig_3.444, evm.TU.supercontig_3.457, evm.TU.supercontig_3.468, evm.TU.supercontig_3.480, evm.TU.supercontig_3.49,
evm.TU.supercontig_3.503, evm.TU.supercontig_3.53, evm.TU.supercontig_3.86, evm.TU.supercontig_30.105, evm.TU.supercontig_30.44, evm.TU.supercontig_30.67, evm.TU.supercontig_30.7, evm.TU.supercontig_30.74, evm.TU.supercontig_3096.1, evm.TU.supercontig_31.109, evm.TU.supercontig_31.33, evm.TU.supercontig_31.55, evm.TU.supercontig_31.68, evm.TU.supercontig_32.41, evm.TU.supercontig_328.2, evm.TU.supercontig_33.113, evm.TU.supercontig_33.150, evm.TU.supercontig_33.182, evm.TU.supercontig_332.2, evm.TU.supercontig_34.1, evm.TU.supercontig_34.100, evm.TU.supercontig_34.112, evm.TU.supercontig_34.221, evm.TU.supercontig_34.27, evm.TU.supercontig_34.28,
evm.TU.supercontig_34.8, evm.TU.supercontig_34.91, evm.TU.supercontig_35.32, evm.TU.supercontig_35.54, evm.TU.supercontig_3599.1, evm.TU.supercontig_36.38, evm.TU.supercontig_36.82, evm.TU.supercontig_366.1, evm.TU.supercontig_37.135, evm.TU.supercontig_37.212, evm.TU.supercontig_37.44, evm.TU.supercontig_3709.1, evm.TU.supercontig_378.2, evm.TU.supercontig_379.2, evm.TU.supercontig_38.25, evm.TU.supercontig_39.40, evm.TU.supercontig_39.9, evm.TU.supercontig_393.1, evm.TU.supercontig_4.11, evm.TU.supercontig_4.151, evm.TU.supercontig_4.152, evm.TU.supercontig_4.213, evm.TU.supercontig_4.37, evm.TU.supercontig_4.76, evm.TU.supercontig_40.102,
evm.TU.supercontig_40.107, evm.TU.supercontig_40.44, evm.TU.supercontig_40.62, evm.TU.supercontig_403.4, evm.TU.supercontig_413.4, evm.TU.supercontig_42.180, evm.TU.supercontig_42.33, evm.TU.supercontig_42.5, evm.TU.supercontig_42.52, evm.TU.supercontig_4214.1, evm.TU.supercontig_425.1, evm.TU.supercontig_43.101, evm.TU.supercontig_43.113, evm.TU.supercontig_43.132, evm.TU.supercontig_43.146, evm.TU.supercontig_43.2, evm.TU.supercontig_43.81, evm.TU.supercontig_44.119, evm.TU.supercontig_44.67, evm.TU.supercontig_44.7, evm.TU.supercontig_44.88, evm.TU.supercontig_447.3, evm.TU.supercontig_45.35, evm.TU.supercontig_46.150, evm.TU.supercontig_46.158,
evm.TU.supercontig_46.31, evm.TU.supercontig_47.74, evm.TU.supercontig_48.144, evm.TU.supercontig_48.160, evm.TU.supercontig_48.172, evm.TU.supercontig_48.3, evm.TU.supercontig_48.40, evm.TU.supercontig_49.72, evm.TU.supercontig_49.98, evm.TU.supercontig_5.12, evm.TU.supercontig_5.134, evm.TU.supercontig_5.170, evm.TU.supercontig_5.221, evm.TU.supercontig_5.251, evm.TU.supercontig_5.266, evm.TU.supercontig_5.84, evm.TU.supercontig_5.94, evm.TU.supercontig_50.120, evm.TU.supercontig_50.137, evm.TU.supercontig_50.139, evm.TU.supercontig_50.52, evm.TU.supercontig_50.6, evm.TU.supercontig_50.64, evm.TU.supercontig_501.3, evm.TU.supercontig_507.1,
evm.TU.supercontig_51.121, evm.TU.supercontig_51.145, evm.TU.supercontig_51.7, evm.TU.supercontig_51.91, evm.TU.supercontig_52.39, evm.TU.supercontig_52.48, evm.TU.supercontig_52.7, evm.TU.supercontig_52.85, evm.TU.supercontig_527.1, evm.TU.supercontig_527.2, evm.TU.supercontig_53.114, evm.TU.supercontig_53.171, evm.TU.supercontig_53.28, evm.TU.supercontig_530.1, evm.TU.supercontig_54.25, evm.TU.supercontig_543.2, evm.TU.supercontig_543.3, evm.TU.supercontig_549.2, evm.TU.supercontig_549.4, evm.TU.supercontig_55.130, evm.TU.supercontig_55.135, evm.TU.supercontig_55.89, evm.TU.supercontig_56.83, evm.TU.supercontig_58.122, evm.TU.supercontig_58.66,
evm.TU.supercontig_58.78, evm.TU.supercontig_58.79, evm.TU.supercontig_58.81, evm.TU.supercontig_58.83, evm.TU.supercontig_58.84, evm.TU.supercontig_58.97, evm.TU.supercontig_587.2, evm.TU.supercontig_59.10, evm.TU.supercontig_59.109, evm.TU.supercontig_59.116, evm.TU.supercontig_59.119, evm.TU.supercontig_59.121, evm.TU.supercontig_6.119, evm.TU.supercontig_6.150, evm.TU.supercontig_6.331, evm.TU.supercontig_6.426, evm.TU.supercontig_61.40, evm.TU.supercontig_62.105, evm.TU.supercontig_62.22, evm.TU.supercontig_62.86, evm.TU.supercontig_625.3, evm.TU.supercontig_63.25, evm.TU.supercontig_63.43, evm.TU.supercontig_64.139, evm.TU.supercontig_65.139,
evm.TU.supercontig_65.160, evm.TU.supercontig_65.87, evm.TU.supercontig_65.90, evm.TU.supercontig_65.91, evm.TU.supercontig_66.34, evm.TU.supercontig_67.84, evm.TU.supercontig_670.2, evm.TU.supercontig_68.43, evm.TU.supercontig_69.50, evm.TU.supercontig_69.83, evm.TU.supercontig_7.178, evm.TU.supercontig_7.183, evm.TU.supercontig_71.50, evm.TU.supercontig_71.52, evm.TU.supercontig_71.69, evm.TU.supercontig_72.41, evm.TU.supercontig_727.1, evm.TU.supercontig_73.29, evm.TU.supercontig_73.42, evm.TU.supercontig_73.94, evm.TU.supercontig_74.12, evm.TU.supercontig_74.33, evm.TU.supercontig_74.6, evm.TU.supercontig_77.32, evm.TU.supercontig_78.40,
evm.TU.supercontig_78.60, evm.TU.supercontig_78.7, evm.TU.supercontig_79.1, evm.TU.supercontig_79.15, evm.TU.supercontig_79.27, evm.TU.supercontig_79.38, evm.TU.supercontig_792.3, evm.TU.supercontig_8.21, evm.TU.supercontig_8.213, evm.TU.supercontig_8.238, evm.TU.supercontig_8.265, evm.TU.supercontig_8.49, evm.TU.supercontig_80.126, evm.TU.supercontig_80.77, evm.TU.supercontig_807.1, evm.TU.supercontig_807.2, evm.TU.supercontig_81.141, evm.TU.supercontig_81.168, evm.TU.supercontig_81.27, evm.TU.supercontig_81.36, evm.TU.supercontig_81.56, evm.TU.supercontig_81.62, evm.TU.supercontig_81.63, evm.TU.supercontig_81.77, evm.TU.supercontig_83.1,
evm.TU.supercontig_83.4, evm.TU.supercontig_83.84, evm.TU.supercontig_837.3, evm.TU.supercontig_84.115, evm.TU.supercontig_84.116, evm.TU.supercontig_85.24, evm.TU.supercontig_85.28, evm.TU.supercontig_86.19, evm.TU.supercontig_86.42, evm.TU.supercontig_865.1, evm.TU.supercontig_87.43, evm.TU.supercontig_871.3, evm.TU.supercontig_873.1, evm.TU.supercontig_88.37, evm.TU.supercontig_88.52, evm.TU.supercontig_89.42, evm.TU.supercontig_9.1, evm.TU.supercontig_9.103, evm.TU.supercontig_9.11, evm.TU.supercontig_9.154, evm.TU.supercontig_9.177, evm.TU.supercontig_9.224, evm.TU.supercontig_9.23, evm.TU.supercontig_9.306, evm.TU.supercontig_9.324,
evm.TU.supercontig_9.41, evm.TU.supercontig_9.42, evm.TU.supercontig_9.43, evm.TU.supercontig_9.44, evm.TU.supercontig_9.68, evm.TU.supercontig_9.8, evm.TU.supercontig_9.92, evm.TU.supercontig_90.3, evm.TU.supercontig_90.44, evm.TU.supercontig_90.61, evm.TU.supercontig_90.65, evm.TU.supercontig_92.32, evm.TU.supercontig_92.66, evm.TU.supercontig_92.98, evm.TU.supercontig_943.1, evm.TU.supercontig_96.10, evm.TU.supercontig_97.48, evm.TU.supercontig_97.63, evm.TU.supercontig_98.33, evm.TU.supercontig_98.45, evm.TU.supercontig_99.61, gevm.TU.contig_23646.1, gevm.TU.contig_23646.2, gevm.TU.contig_23646.4, gevm.TU.contig_23646.6,
gevm.TU.contig_23646.7, gevm.TU.contig_25723.2, gevm.TU.contig_29350.1, gevm.TU.contig_30463.5, gevm.TU.contig_30463.6, gevm.TU.contig_30628.1, gevm.TU.contig_30743.2, gevm.TU.contig_31432.3, gevm.TU.contig_33360.1, gevm.TU.contig_35884.1, gevm.TU.contig_35884.2, gevm.TU.contig_36372.1, gevm.TU.contig_36505.1

Regulon: evm.TU.supercontig_1.162 targets
